Organism: Bipolaris maydis ATCC 48331. Proteins placed by automatic annotation (unreviewed entries).

Sub-pathway: XMP from IMP
Step 1 of 1: IMP dehydrogenase (EC 1.1.1.205). Genes: COCC4DRAFT_29335 (N4XPN8)
  IMP + NAD(+) + H2O = XMP + NADH + H(+) [RHEA:11708]

Pathway: XMP biosynthesis via de novo pathway (purine metabolism) in Bipolaris maydis ATCC 48331.
